One subsystem of IMPORTMODELS (hanpo-GEM), a genome-scale metabolic model of Rhodotorula toruloides: 450 reactions and 32 genes (part 1 of 4).

1. choline kinase, EC 2.7.1.32
   ATP + choline => ADP + choline phosphate + H+  (cytoplasm)
   Genes: RHTO_05278
   Note: Included by getModelFromHomology

2. choline phosphate cytididyltransferase, EC 2.7.7.15
   choline phosphate + CTP + H+ => CDP-choline + diphosphate  (cytoplasm)
   Genes: RHTO_03360
   Note: Included by getModelFromHomology

3. ethanolamine kinase, EC 2.7.1.32, 2.7.1.82
   ATP + ethanolamine => ADP + H+ + O-phosphoethanolamine  (cytoplasm)
   Genes: RHTO_05278
   Note: Included by getModelFromHomology

4. glycerol-3-phosphate dehydrogenase (NAD), EC 1.1.1.8
   dihydroxyacetone phosphate + H+ + NADH => glycerol 3-phosphate + NAD  (cytoplasm)
   Genes: RHTO_02273 or RHTO_08013
   Note: Included by getModelFromHomology

5. glycerol-3-phosphate acyltransferase (16:0), ER membrane, EC 2.3.1.15, 2.3.1.42
   palmitoyl-CoA + glycerol 3-phosphate => CoA + 1-acyl-sn-glycerol 3-phosphate (16:0)  (endoplasmic reticulum membrane)
   Genes: RHTO_03058
   Note: Included by getModelFromHomology

6. 1-acyl-sn-glycerol-3-phosphate acyltransferase (1-16:0, 2-16:1), ER membrane, EC 2.3.1.23, 2.3.1.51
   palmitoleoyl-CoA(4-) + 1-acyl-sn-glycerol 3-phosphate (16:0) => CoA + phosphatidate (1-16:0, 2-16:1)  (endoplasmic reticulum membrane)
   Genes: RHTO_05332
   Note: Included by getModelFromHomology

7. PA phosphatase (1-16:0, 2-16:1), ER membrane, EC 3.1.3.4
   H2O + phosphatidate (1-16:0, 2-16:1) => phosphate + diglyceride (1-16:0, 2-16:1)  (endoplasmic reticulum membrane)
   Genes: RHTO_04894
   Note: Included by getModelFromHomology

8. DAG kinase (1-16:0, 2-16:1), ER membrane, EC 2.7.1.174
   diglyceride (1-16:0, 2-16:1) + CTP => H+ + phosphatidate (1-16:0, 2-16:1) + CDP  (endoplasmic reticulum membrane)
   Genes: RHTO_06970
   Note: Included by getModelFromHomology

9. CDP-diacylglycerol synthase (1-16:0, 2-16:1), ER membrane, EC 2.7.7.41
   H+ + phosphatidate (1-16:0, 2-16:1) + CTP <=> diphosphate + CDP-diacylglycerol (1-16:0, 2-16:1)  (endoplasmic reticulum membrane)
   Genes: RHTO_01718
   Note: Included by getModelFromHomology

10. PS synthase (1-16:0, 2-16:1), ER membrane, EC 2.7.8.8
   CDP-diacylglycerol (1-16:0, 2-16:1) + L-serine => H+ + CMP + phosphatidyl-L-serine (1-16:0, 2-16:1)  (endoplasmic reticulum membrane)
   Genes: RHTO_00574
   Note: Included by getModelFromHomology

11. PI synthase (1-16:0, 2-16:1), ER membrane, EC 2.7.8.11
   CDP-diacylglycerol (1-16:0, 2-16:1) + myo-inositol => H+ + CMP + 1-phosphatidyl-1D-myo-inositol (1-16:0, 2-16:1)  (endoplasmic reticulum membrane)
   Genes: RHTO_02741
   Note: Included by getModelFromHomology

12. ethanolaminephosphotransferase (1-16:0, 2-16:1), ER membrane, EC 2.7.8.1, 2.7.8.2
   diglyceride (1-16:0, 2-16:1) + CDP-ethanolamine => H+ + CMP + phosphatidylethanolamine (1-16:0, 2-16:1)  (endoplasmic reticulum membrane)
   Genes: RHTO_00276
   Note: Included by getModelFromHomology

13. PE methyltransferase (1-16:0, 2-16:1), ER membrane, EC 2.1.1.17, 2.1.1.71
   phosphatidylethanolamine (1-16:0, 2-16:1) + S-adenosyl-L-methionine => H+ + S-adenosyl-L-homocysteine + phosphatidyl-N-methylethanolamine (1-16:0, 2-16:1)  (endoplasmic reticulum membrane)
   Genes: RHTO_03719 or RHTO_03783
   Note: Included by getModelFromHomology

14. phosphatidyl-N-methylethanolamine methyltransferase (1-16:0, 2-16:1), ER membrane, EC 2.1.1.17, 2.1.1.71
   S-adenosyl-L-methionine + phosphatidyl-N-methylethanolamine (1-16:0, 2-16:1) => H+ + S-adenosyl-L-homocysteine + phosphatidyl-N,N-dimethylethanolamine (1-16:0, 2-16:1)  (endoplasmic reticulum membrane)
   Genes: RHTO_03783
   Note: Included by getModelFromHomology

15. phosphatidyl-N,N-dimethylethanolamine methyltransferase (1-16:0, 2-16:1), ER membrane, EC 2.1.1.17, 2.1.1.71
   S-adenosyl-L-methionine + phosphatidyl-N,N-dimethylethanolamine (1-16:0, 2-16:1) => H+ + S-adenosyl-L-homocysteine + phosphatidylcholine (1-16:0, 2-16:1)  (endoplasmic reticulum membrane)
   Genes: RHTO_03783
   Note: Included by getModelFromHomology

16. PC phospholipase B (1-16:0, 2-16:1), ER membrane, EC 3.1.1.5
   H2O + phosphatidylcholine (1-16:0, 2-16:1) => H+ + palmitoleate + 1-acylglycerophosphocholine (16:0)  (endoplasmic reticulum membrane)
   Genes: RHTO_01001
   Note: Included by getModelFromHomology

17. LPC phospholipase B (16:0), ER membrane, EC 3.1.1.5
   H2O + 1-acylglycerophosphocholine (16:0) => H+ + palmitate + sn-glycero-3-phosphocholine  (endoplasmic reticulum membrane)
   Genes: RHTO_01001
   Note: Included by getModelFromHomology

18. cholinephosphotransferase (1-16:0, 2-16:1), ER membrane, EC 2.7.8.1, 2.7.8.2
   diglyceride (1-16:0, 2-16:1) + CDP-choline => H+ + CMP + phosphatidylcholine (1-16:0, 2-16:1)  (endoplasmic reticulum membrane)
   Genes: RHTO_00276
   Note: Included by getModelFromHomology

19. 1-acyl-sn-glycerol-3-phosphate acyltransferase (1-16:0, 2-18:1), ER membrane, EC 2.3.1.23, 2.3.1.51
   oleoyl-CoA + 1-acyl-sn-glycerol 3-phosphate (16:0) => CoA + phosphatidate (1-16:0, 2-18:1)  (endoplasmic reticulum membrane)
   Genes: RHTO_05332 or RHTO_06718
   Note: Included by getModelFromHomology

20. PA phosphatase (1-16:0, 2-18:1), ER membrane, EC 3.1.3.4
   H2O + phosphatidate (1-16:0, 2-18:1) => phosphate + diglyceride (1-16:0, 2-18:1)  (endoplasmic reticulum membrane)
   Genes: RHTO_04894
   Note: Included by getModelFromHomology

21. DAG kinase (1-16:0, 2-18:1), ER membrane, EC 2.7.1.174
   diglyceride (1-16:0, 2-18:1) + CTP => H+ + phosphatidate (1-16:0, 2-18:1) + CDP  (endoplasmic reticulum membrane)
   Genes: RHTO_06970
   Note: Included by getModelFromHomology

22. CDP-diacylglycerol synthase (1-16:0, 2-18:1), ER membrane, EC 2.7.7.41
   H+ + phosphatidate (1-16:0, 2-18:1) + CTP <=> diphosphate + CDP-diacylglycerol (1-16:0, 2-18:1)  (endoplasmic reticulum membrane)
   Genes: RHTO_01718
   Note: Included by getModelFromHomology

23. PS synthase (1-16:0, 2-18:1), ER membrane, EC 2.7.8.8
   CDP-diacylglycerol (1-16:0, 2-18:1) + L-serine => H+ + CMP + phosphatidyl-L-serine (1-16:0, 2-18:1)  (endoplasmic reticulum membrane)
   Genes: RHTO_00574
   Note: Included by getModelFromHomology

24. PI synthase (1-16:0, 2-18:1), ER membrane, EC 2.7.8.11
   CDP-diacylglycerol (1-16:0, 2-18:1) + myo-inositol => H+ + CMP + 1-phosphatidyl-1D-myo-inositol (1-16:0, 2-18:1)  (endoplasmic reticulum membrane)
   Genes: RHTO_02741
   Note: Included by getModelFromHomology

25. ethanolaminephosphotransferase (1-16:0, 2-18:1), ER membrane, EC 2.7.8.1, 2.7.8.2
   diglyceride (1-16:0, 2-18:1) + CDP-ethanolamine => H+ + CMP + phosphatidylethanolamine (1-16:0, 2-18:1)  (endoplasmic reticulum membrane)
   Genes: RHTO_00276
   Note: Included by getModelFromHomology

26. PE methyltransferase (1-16:0, 2-18:1), ER membrane, EC 2.1.1.17, 2.1.1.71
   S-adenosyl-L-methionine + phosphatidylethanolamine (1-16:0, 2-18:1) => H+ + S-adenosyl-L-homocysteine + phosphatidyl-N-methylethanolamine (1-16:0, 2-18:1)  (endoplasmic reticulum membrane)
   Genes: RHTO_03719 or RHTO_03783
   Note: Included by getModelFromHomology

27. phosphatidyl-N-methylethanolamine methyltransferase (1-16:0, 2-18:1), ER membrane, EC 2.1.1.17, 2.1.1.71
   S-adenosyl-L-methionine + phosphatidyl-N-methylethanolamine (1-16:0, 2-18:1) => H+ + S-adenosyl-L-homocysteine + phosphatidyl-N,N-dimethylethanolamine (1-16:0, 2-18:1)  (endoplasmic reticulum membrane)
   Genes: RHTO_03783
   Note: Included by getModelFromHomology

28. phosphatidyl-N,N-dimethylethanolamine methyltransferase (1-16:0, 2-18:1), ER membrane, EC 2.1.1.17, 2.1.1.71
   S-adenosyl-L-methionine + phosphatidyl-N,N-dimethylethanolamine (1-16:0, 2-18:1) => H+ + S-adenosyl-L-homocysteine + phosphatidylcholine (1-16:0, 2-18:1)  (endoplasmic reticulum membrane)
   Genes: RHTO_03783
   Note: Included by getModelFromHomology

29. PC phospholipase B (1-16:0, 2-18:1), ER membrane, EC 3.1.1.5
   H2O + phosphatidylcholine (1-16:0, 2-18:1) => H+ + oleate + 1-acylglycerophosphocholine (16:0)  (endoplasmic reticulum membrane)
   Genes: RHTO_01001
   Note: Included by getModelFromHomology

30. cholinephosphotransferase (1-16:0, 2-18:1), ER membrane, EC 2.7.8.1, 2.7.8.2
   diglyceride (1-16:0, 2-18:1) + CDP-choline => H+ + CMP + phosphatidylcholine (1-16:0, 2-18:1)  (endoplasmic reticulum membrane)
   Genes: RHTO_00276
   Note: Included by getModelFromHomology

31. glycerol-3-phosphate acyltransferase (16:1), ER membrane, EC 2.3.1.15, 2.3.1.42
   palmitoleoyl-CoA(4-) + glycerol 3-phosphate => CoA + 1-acyl-sn-glycerol 3-phosphate (16:1)  (endoplasmic reticulum membrane)
   Genes: RHTO_03058
   Note: Included by getModelFromHomology

32. 1-acyl-sn-glycerol-3-phosphate acyltransferase (1-16:1, 2-16:1), ER membrane, EC 2.3.1.23, 2.3.1.51
   palmitoleoyl-CoA(4-) + 1-acyl-sn-glycerol 3-phosphate (16:1) => CoA + phosphatidate (1-16:1, 2-16:1)  (endoplasmic reticulum membrane)
   Genes: RHTO_05332
   Note: Included by getModelFromHomology

33. PA phosphatase (1-16:1, 2-16:1), ER membrane, EC 3.1.3.4
   H2O + phosphatidate (1-16:1, 2-16:1) => phosphate + diglyceride (1-16:1, 2-16:1)  (endoplasmic reticulum membrane)
   Genes: RHTO_04894
   Note: Included by getModelFromHomology

34. DAG kinase (1-16:1, 2-16:1), ER membrane, EC 2.7.1.174
   diglyceride (1-16:1, 2-16:1) + CTP => H+ + phosphatidate (1-16:1, 2-16:1) + CDP  (endoplasmic reticulum membrane)
   Genes: RHTO_06970
   Note: Included by getModelFromHomology

35. CDP-diacylglycerol synthase (1-16:1, 2-16:1), ER membrane, EC 2.7.7.41
   H+ + phosphatidate (1-16:1, 2-16:1) + CTP <=> diphosphate + CDP-diacylglycerol (1-16:1, 2-16:1)  (endoplasmic reticulum membrane)
   Genes: RHTO_01718
   Note: Included by getModelFromHomology

36. PS synthase (1-16:1, 2-16:1), ER membrane, EC 2.7.8.8
   CDP-diacylglycerol (1-16:1, 2-16:1) + L-serine => H+ + CMP + phosphatidyl-L-serine (1-16:1, 2-16:1)  (endoplasmic reticulum membrane)
   Genes: RHTO_00574
   Note: Included by getModelFromHomology

37. PI synthase (1-16:1, 2-16:1), ER membrane, EC 2.7.8.11
   CDP-diacylglycerol (1-16:1, 2-16:1) + myo-inositol => H+ + CMP + 1-phosphatidyl-1D-myo-inositol (1-16:1, 2-16:1)  (endoplasmic reticulum membrane)
   Genes: RHTO_02741
   Note: Included by getModelFromHomology

38. ethanolaminephosphotransferase (1-16:1, 2-16:1), ER membrane, EC 2.7.8.1, 2.7.8.2
   diglyceride (1-16:1, 2-16:1) + CDP-ethanolamine => H+ + CMP + phosphatidylethanolamine (1-16:1, 2-16:1)  (endoplasmic reticulum membrane)
   Genes: RHTO_00276
   Note: Included by getModelFromHomology

39. PE methyltransferase (1-16:1, 2-16:1), ER membrane, EC 2.1.1.17, 2.1.1.71
   S-adenosyl-L-methionine + phosphatidylethanolamine (1-16:1, 2-16:1) => H+ + S-adenosyl-L-homocysteine + phosphatidyl-N-methylethanolamine (1-16:1, 2-16:1)  (endoplasmic reticulum membrane)
   Genes: RHTO_03719 or RHTO_03783
   Note: Included by getModelFromHomology

40. phosphatidyl-N-methylethanolamine methyltransferase (1-16:1, 2-16:1), ER membrane, EC 2.1.1.17, 2.1.1.71
   S-adenosyl-L-methionine + phosphatidyl-N-methylethanolamine (1-16:1, 2-16:1) => H+ + S-adenosyl-L-homocysteine + phosphatidyl-N,N-dimethylethanolamine (1-16:1, 2-16:1)  (endoplasmic reticulum membrane)
   Genes: RHTO_03783
   Note: Included by getModelFromHomology

41. phosphatidyl-N,N-dimethylethanolamine methyltransferase (1-16:1, 2-16:1), ER membrane, EC 2.1.1.17, 2.1.1.71
   S-adenosyl-L-methionine + phosphatidyl-N,N-dimethylethanolamine (1-16:1, 2-16:1) => H+ + S-adenosyl-L-homocysteine + phosphatidylcholine (1-16:1, 2-16:1)  (endoplasmic reticulum membrane)
   Genes: RHTO_03783
   Note: Included by getModelFromHomology

42. PC phospholipase B (1-16:1, 2-16:1), ER membrane, EC 3.1.1.5
   H2O + phosphatidylcholine (1-16:1, 2-16:1) => H+ + palmitoleate + 1-acylglycerophosphocholine (16:1)  (endoplasmic reticulum membrane)
   Genes: RHTO_01001
   Note: Included by getModelFromHomology

43. LPC phospholipase B (16:1), ER membrane, EC 3.1.1.5
   H2O + 1-acylglycerophosphocholine (16:1) => H+ + palmitoleate + sn-glycero-3-phosphocholine  (endoplasmic reticulum membrane)
   Genes: RHTO_01001
   Note: Included by getModelFromHomology

44. cholinephosphotransferase (1-16:1, 2-16:1), ER membrane, EC 2.7.8.1, 2.7.8.2
   diglyceride (1-16:1, 2-16:1) + CDP-choline => H+ + CMP + phosphatidylcholine (1-16:1, 2-16:1)  (endoplasmic reticulum membrane)
   Genes: RHTO_00276
   Note: Included by getModelFromHomology

45. 1-acyl-sn-glycerol-3-phosphate acyltransferase (1-16:1, 2-18:1), ER membrane, EC 2.3.1.23, 2.3.1.51
   oleoyl-CoA + 1-acyl-sn-glycerol 3-phosphate (16:1) => CoA + phosphatidate (1-16:1, 2-18:1)  (endoplasmic reticulum membrane)
   Genes: RHTO_05332 or RHTO_06718
   Note: Included by getModelFromHomology

46. PA phosphatase (1-16:1, 2-18:1), ER membrane, EC 3.1.3.4
   H2O + phosphatidate (1-16:1, 2-18:1) => phosphate + diglyceride (1-16:1, 2-18:1)  (endoplasmic reticulum membrane)
   Genes: RHTO_04894
   Note: Included by getModelFromHomology

47. DAG kinase (1-16:1, 2-18:1), ER membrane, EC 2.7.1.174
   diglyceride (1-16:1, 2-18:1) + CTP => H+ + phosphatidate (1-16:1, 2-18:1) + CDP  (endoplasmic reticulum membrane)
   Genes: RHTO_06970
   Note: Included by getModelFromHomology

48. CDP-diacylglycerol synthase (1-16:1, 2-18:1), ER membrane, EC 2.7.7.41
   H+ + phosphatidate (1-16:1, 2-18:1) + CTP <=> diphosphate + CDP-diacylglycerol (1-16:1, 2-18:1)  (endoplasmic reticulum membrane)
   Genes: RHTO_01718
   Note: Included by getModelFromHomology

49. PS synthase (1-16:1, 2-18:1), ER membrane, EC 2.7.8.8
   CDP-diacylglycerol (1-16:1, 2-18:1) + L-serine => H+ + CMP + phosphatidyl-L-serine (1-16:1, 2-18:1)  (endoplasmic reticulum membrane)
   Genes: RHTO_00574
   Note: Included by getModelFromHomology

50. PI synthase (1-16:1, 2-18:1), ER membrane, EC 2.7.8.11
   CDP-diacylglycerol (1-16:1, 2-18:1) + myo-inositol => H+ + CMP + 1-phosphatidyl-1D-myo-inositol (1-16:1, 2-18:1)  (endoplasmic reticulum membrane)
   Genes: RHTO_02741
   Note: Included by getModelFromHomology

51. ethanolaminephosphotransferase (1-16:1, 2-18:1), ER membrane, EC 2.7.8.1, 2.7.8.2
   diglyceride (1-16:1, 2-18:1) + CDP-ethanolamine => H+ + CMP + phosphatidylethanolamine (1-16:1, 2-18:1)  (endoplasmic reticulum membrane)
   Genes: RHTO_00276
   Note: Included by getModelFromHomology

52. PE methyltransferase (1-16:1, 2-18:1), ER membrane, EC 2.1.1.17, 2.1.1.71
   S-adenosyl-L-methionine + phosphatidylethanolamine (1-16:1, 2-18:1) => H+ + S-adenosyl-L-homocysteine + phosphatidyl-N-methylethanolamine (1-16:1, 2-18:1)  (endoplasmic reticulum membrane)
   Genes: RHTO_03719 or RHTO_03783
   Note: Included by getModelFromHomology

53. phosphatidyl-N-methylethanolamine methyltransferase (1-16:1, 2-18:1), ER membrane, EC 2.1.1.17, 2.1.1.71
   S-adenosyl-L-methionine + phosphatidyl-N-methylethanolamine (1-16:1, 2-18:1) => H+ + S-adenosyl-L-homocysteine + phosphatidyl-N,N-dimethylethanolamine (1-16:1, 2-18:1)  (endoplasmic reticulum membrane)
   Genes: RHTO_03783
   Note: Included by getModelFromHomology

54. phosphatidyl-N,N-dimethylethanolamine methyltransferase (1-16:1, 2-18:1), ER membrane, EC 2.1.1.17, 2.1.1.71
   S-adenosyl-L-methionine + phosphatidyl-N,N-dimethylethanolamine (1-16:1, 2-18:1) => H+ + S-adenosyl-L-homocysteine + phosphatidylcholine (1-16:1, 2-18:1)  (endoplasmic reticulum membrane)
   Genes: RHTO_03783
   Note: Included by getModelFromHomology

55. PC phospholipase B (1-16:1, 2-18:1), ER membrane, EC 3.1.1.5
   H2O + phosphatidylcholine (1-16:1, 2-18:1) => H+ + oleate + 1-acylglycerophosphocholine (16:1)  (endoplasmic reticulum membrane)
   Genes: RHTO_01001
   Note: Included by getModelFromHomology

56. cholinephosphotransferase (1-16:1, 2-18:1), ER membrane, EC 2.7.8.1, 2.7.8.2
   diglyceride (1-16:1, 2-18:1) + CDP-choline => H+ + CMP + phosphatidylcholine (1-16:1, 2-18:1)  (endoplasmic reticulum membrane)
   Genes: RHTO_00276
   Note: Included by getModelFromHomology

57. glycerol-3-phosphate acyltransferase (18:0), ER membrane, EC 2.3.1.15, 2.3.1.42
   stearoyl-CoA + glycerol 3-phosphate => CoA + 1-acyl-sn-glycerol 3-phosphate (18:0)  (endoplasmic reticulum membrane)
   Genes: RHTO_03058
   Note: Included by getModelFromHomology

58. 1-acyl-sn-glycerol-3-phosphate acyltransferase (1-18:0, 2-16:1), ER membrane, EC 2.3.1.23, 2.3.1.51
   palmitoleoyl-CoA(4-) + 1-acyl-sn-glycerol 3-phosphate (18:0) => CoA + phosphatidate (1-18:0, 2-16:1)  (endoplasmic reticulum membrane)
   Genes: RHTO_05332
   Note: Included by getModelFromHomology

59. PA phosphatase (1-18:0, 2-16:1), ER membrane, EC 3.1.3.4
   H2O + phosphatidate (1-18:0, 2-16:1) => phosphate + diglyceride (1-18:0, 2-16:1)  (endoplasmic reticulum membrane)
   Genes: RHTO_04894
   Note: Included by getModelFromHomology

60. DAG kinase (1-18:0, 2-16:1), ER membrane, EC 2.7.1.174
   diglyceride (1-18:0, 2-16:1) + CTP => H+ + phosphatidate (1-18:0, 2-16:1) + CDP  (endoplasmic reticulum membrane)
   Genes: RHTO_06970
   Note: Included by getModelFromHomology

61. CDP-diacylglycerol synthase (1-18:0, 2-16:1), ER membrane, EC 2.7.7.41
   H+ + phosphatidate (1-18:0, 2-16:1) + CTP <=> diphosphate + CDP-diacylglycerol (1-18:0, 2-16:1)  (endoplasmic reticulum membrane)
   Genes: RHTO_01718
   Note: Included by getModelFromHomology

62. PS synthase (1-18:0, 2-16:1), ER membrane, EC 2.7.8.8
   CDP-diacylglycerol (1-18:0, 2-16:1) + L-serine => H+ + CMP + phosphatidyl-L-serine (1-18:0, 2-16:1)  (endoplasmic reticulum membrane)
   Genes: RHTO_00574
   Note: Included by getModelFromHomology

63. PI synthase (1-18:0, 2-16:1), ER membrane, EC 2.7.8.11
   CDP-diacylglycerol (1-18:0, 2-16:1) + myo-inositol => H+ + CMP + 1-phosphatidyl-1D-myo-inositol (1-18:0, 2-16:1)  (endoplasmic reticulum membrane)
   Genes: RHTO_02741
   Note: Included by getModelFromHomology

64. ethanolaminephosphotransferase (1-18:0, 2-16:1), ER membrane, EC 2.7.8.1, 2.7.8.2
   diglyceride (1-18:0, 2-16:1) + CDP-ethanolamine => H+ + CMP + phosphatidylethanolamine (1-18:0, 2-16:1)  (endoplasmic reticulum membrane)
   Genes: RHTO_00276
   Note: Included by getModelFromHomology

65. PE methyltransferase (1-18:0, 2-16:1), ER membrane, EC 2.1.1.17, 2.1.1.71
   S-adenosyl-L-methionine + phosphatidylethanolamine (1-18:0, 2-16:1) => H+ + S-adenosyl-L-homocysteine + phosphatidyl-N-methylethanolamine (1-18:0, 2-16:1)  (endoplasmic reticulum membrane)
   Genes: RHTO_03719 or RHTO_03783
   Note: Included by getModelFromHomology

66. phosphatidyl-N-methylethanolamine methyltransferase (1-18:0, 2-16:1), ER membrane, EC 2.1.1.17, 2.1.1.71
   S-adenosyl-L-methionine + phosphatidyl-N-methylethanolamine (1-18:0, 2-16:1) => H+ + S-adenosyl-L-homocysteine + phosphatidyl-N,N-dimethylethanolamine (1-18:0, 2-16:1)  (endoplasmic reticulum membrane)
   Genes: RHTO_03783
   Note: Included by getModelFromHomology

67. phosphatidyl-N,N-dimethylethanolamine methyltransferase (1-18:0, 2-16:1), ER membrane, EC 2.1.1.17, 2.1.1.71
   S-adenosyl-L-methionine + phosphatidyl-N,N-dimethylethanolamine (1-18:0, 2-16:1) => H+ + S-adenosyl-L-homocysteine + phosphatidylcholine (1-18:0, 2-16:1)  (endoplasmic reticulum membrane)
   Genes: RHTO_03783
   Note: Included by getModelFromHomology

68. PC phospholipase B (1-18:0, 2-16:1), ER membrane, EC 3.1.1.5
   H2O + phosphatidylcholine (1-18:0, 2-16:1) => H+ + palmitoleate + 1-acylglycerophosphocholine (18:0)  (endoplasmic reticulum membrane)
   Genes: RHTO_01001
   Note: Included by getModelFromHomology

69. LPC phospholipase B (18:0), ER membrane, EC 3.1.1.5
   H2O + 1-acylglycerophosphocholine (18:0) => H+ + stearate + sn-glycero-3-phosphocholine  (endoplasmic reticulum membrane)
   Genes: RHTO_01001
   Note: Included by getModelFromHomology

70. cholinephosphotransferase (1-18:0, 2-16:1), ER membrane, EC 2.7.8.1, 2.7.8.2
   diglyceride (1-18:0, 2-16:1) + CDP-choline => H+ + CMP + phosphatidylcholine (1-18:0, 2-16:1)  (endoplasmic reticulum membrane)
   Genes: RHTO_00276
   Note: Included by getModelFromHomology

71. 1-acyl-sn-glycerol-3-phosphate acyltransferase (1-18:0, 2-18:1), ER membrane, EC 2.3.1.23, 2.3.1.51
   oleoyl-CoA + 1-acyl-sn-glycerol 3-phosphate (18:0) => CoA + phosphatidate (1-18:0, 2-18:1)  (endoplasmic reticulum membrane)
   Genes: RHTO_05332 or RHTO_06718
   Note: Included by getModelFromHomology

72. PA phosphatase (1-18:0, 2-18:1), ER membrane, EC 3.1.3.4
   H2O + phosphatidate (1-18:0, 2-18:1) => phosphate + diglyceride (1-18:0, 2-18:1)  (endoplasmic reticulum membrane)
   Genes: RHTO_04894
   Note: Included by getModelFromHomology

73. DAG kinase (1-18:0, 2-18:1), ER membrane, EC 2.7.1.174
   diglyceride (1-18:0, 2-18:1) + CTP => H+ + phosphatidate (1-18:0, 2-18:1) + CDP  (endoplasmic reticulum membrane)
   Genes: RHTO_06970
   Note: Included by getModelFromHomology

74. CDP-diacylglycerol synthase (1-18:0, 2-18:1), ER membrane, EC 2.7.7.41
   H+ + phosphatidate (1-18:0, 2-18:1) + CTP <=> diphosphate + CDP-diacylglycerol (1-18:0, 2-18:1)  (endoplasmic reticulum membrane)
   Genes: RHTO_01718
   Note: Included by getModelFromHomology

75. PS synthase (1-18:0, 2-18:1), ER membrane, EC 2.7.8.8
   CDP-diacylglycerol (1-18:0, 2-18:1) + L-serine => H+ + CMP + phosphatidyl-L-serine (1-18:0, 2-18:1)  (endoplasmic reticulum membrane)
   Genes: RHTO_00574
   Note: Included by getModelFromHomology

76. PI synthase (1-18:0, 2-18:1), ER membrane, EC 2.7.8.11
   CDP-diacylglycerol (1-18:0, 2-18:1) + myo-inositol => H+ + CMP + 1-phosphatidyl-1D-myo-inositol (1-18:0, 2-18:1)  (endoplasmic reticulum membrane)
   Genes: RHTO_02741
   Note: Included by getModelFromHomology

77. ethanolaminephosphotransferase (1-18:0, 2-18:1), ER membrane, EC 2.7.8.1, 2.7.8.2
   diglyceride (1-18:0, 2-18:1) + CDP-ethanolamine => H+ + CMP + phosphatidylethanolamine (1-18:0, 2-18:1)  (endoplasmic reticulum membrane)
   Genes: RHTO_00276
   Note: Included by getModelFromHomology

78. PE methyltransferase (1-18:0, 2-18:1), ER membrane, EC 2.1.1.17, 2.1.1.71
   S-adenosyl-L-methionine + phosphatidylethanolamine (1-18:0, 2-18:1) => H+ + S-adenosyl-L-homocysteine + phosphatidyl-N-methylethanolamine (1-18:0, 2-18:1)  (endoplasmic reticulum membrane)
   Genes: RHTO_03719 or RHTO_03783
   Note: Included by getModelFromHomology

79. phosphatidyl-N-methylethanolamine methyltransferase (1-18:0, 2-18:1), ER membrane, EC 2.1.1.17, 2.1.1.71
   S-adenosyl-L-methionine + phosphatidyl-N-methylethanolamine (1-18:0, 2-18:1) => H+ + S-adenosyl-L-homocysteine + phosphatidyl-N,N-dimethylethanolamine (1-18:0, 2-18:1)  (endoplasmic reticulum membrane)
   Genes: RHTO_03783
   Note: Included by getModelFromHomology

80. phosphatidyl-N,N-dimethylethanolamine methyltransferase (1-18:0, 2-18:1), ER membrane, EC 2.1.1.17, 2.1.1.71
   S-adenosyl-L-methionine + phosphatidyl-N,N-dimethylethanolamine (1-18:0, 2-18:1) => H+ + S-adenosyl-L-homocysteine + phosphatidylcholine (1-18:0, 2-18:1)  (endoplasmic reticulum membrane)
   Genes: RHTO_03783
   Note: Included by getModelFromHomology

81. PC phospholipase B (1-18:0, 2-18:1), ER membrane, EC 3.1.1.5
   H2O + phosphatidylcholine (1-18:0, 2-18:1) => H+ + oleate + 1-acylglycerophosphocholine (18:0)  (endoplasmic reticulum membrane)
   Genes: RHTO_01001
   Note: Included by getModelFromHomology

82. cholinephosphotransferase (1-18:0, 2-18:1), ER membrane, EC 2.7.8.1, 2.7.8.2
   diglyceride (1-18:0, 2-18:1) + CDP-choline => H+ + CMP + phosphatidylcholine (1-18:0, 2-18:1)  (endoplasmic reticulum membrane)
   Genes: RHTO_00276
   Note: Included by getModelFromHomology

83. glycerol-3-phosphate acyltransferase (18:1), ER membrane, EC 2.3.1.15, 2.3.1.42
   oleoyl-CoA + glycerol 3-phosphate => CoA + 1-acyl-sn-glycerol 3-phosphate (18:1)  (endoplasmic reticulum membrane)
   Genes: RHTO_03058
   Note: Included by getModelFromHomology

84. 1-acyl-sn-glycerol-3-phosphate acyltransferase (1-18:1, 2-16:1), ER membrane, EC 2.3.1.23, 2.3.1.51
   palmitoleoyl-CoA(4-) + 1-acyl-sn-glycerol 3-phosphate (18:1) => CoA + phosphatidate (1-18:1, 2-16:1)  (endoplasmic reticulum membrane)
   Genes: RHTO_05332
   Note: Included by getModelFromHomology

85. PA phosphatase (1-18:1, 2-16:1), ER membrane, EC 3.1.3.4
   H2O + phosphatidate (1-18:1, 2-16:1) => phosphate + diglyceride (1-18:1, 2-16:1)  (endoplasmic reticulum membrane)
   Genes: RHTO_04894
   Note: Included by getModelFromHomology

86. DAG kinase (1-18:1, 2-16:1), ER membrane, EC 2.7.1.174
   diglyceride (1-18:1, 2-16:1) + CTP => H+ + phosphatidate (1-18:1, 2-16:1) + CDP  (endoplasmic reticulum membrane)
   Genes: RHTO_06970
   Note: Included by getModelFromHomology

87. CDP-diacylglycerol synthase (1-18:1, 2-16:1), ER membrane, EC 2.7.7.41
   H+ + phosphatidate (1-18:1, 2-16:1) + CTP <=> diphosphate + CDP-diacylglycerol (1-18:1, 2-16:1)  (endoplasmic reticulum membrane)
   Genes: RHTO_01718
   Note: Included by getModelFromHomology

88. PS synthase (1-18:1, 2-16:1), ER membrane, EC 2.7.8.8
   CDP-diacylglycerol (1-18:1, 2-16:1) + L-serine => H+ + CMP + phosphatidyl-L-serine (1-18:1, 2-16:1)  (endoplasmic reticulum membrane)
   Genes: RHTO_00574
   Note: Included by getModelFromHomology

89. PI synthase (1-18:1, 2-16:1), ER membrane, EC 2.7.8.11
   CDP-diacylglycerol (1-18:1, 2-16:1) + myo-inositol => H+ + CMP + 1-phosphatidyl-1D-myo-inositol (1-18:1, 2-16:1)  (endoplasmic reticulum membrane)
   Genes: RHTO_02741
   Note: Included by getModelFromHomology

90. ethanolaminephosphotransferase (1-18:1, 2-16:1), ER membrane, EC 2.7.8.1, 2.7.8.2
   diglyceride (1-18:1, 2-16:1) + CDP-ethanolamine => H+ + CMP + phosphatidylethanolamine (1-18:1, 2-16:1)  (endoplasmic reticulum membrane)
   Genes: RHTO_00276
   Note: Included by getModelFromHomology

91. PE methyltransferase (1-18:1, 2-16:1), ER membrane, EC 2.1.1.17, 2.1.1.71
   S-adenosyl-L-methionine + phosphatidylethanolamine (1-18:1, 2-16:1) => H+ + S-adenosyl-L-homocysteine + phosphatidyl-N-methylethanolamine (1-18:1, 2-16:1)  (endoplasmic reticulum membrane)
   Genes: RHTO_03719 or RHTO_03783
   Note: Included by getModelFromHomology

92. phosphatidyl-N-methylethanolamine methyltransferase (1-18:1, 2-16:1), ER membrane, EC 2.1.1.17, 2.1.1.71
   S-adenosyl-L-methionine + phosphatidyl-N-methylethanolamine (1-18:1, 2-16:1) => H+ + S-adenosyl-L-homocysteine + phosphatidyl-N,N-dimethylethanolamine (1-18:1, 2-16:1)  (endoplasmic reticulum membrane)
   Genes: RHTO_03783
   Note: Included by getModelFromHomology

93. phosphatidyl-N,N-dimethylethanolamine methyltransferase (1-18:1, 2-16:1), ER membrane, EC 2.1.1.17, 2.1.1.71
   S-adenosyl-L-methionine + phosphatidyl-N,N-dimethylethanolamine (1-18:1, 2-16:1) => H+ + S-adenosyl-L-homocysteine + phosphatidylcholine (1-18:1, 2-16:1)  (endoplasmic reticulum membrane)
   Genes: RHTO_03783
   Note: Included by getModelFromHomology

94. PC phospholipase B (1-18:1, 2-16:1), ER membrane, EC 3.1.1.5
   H2O + phosphatidylcholine (1-18:1, 2-16:1) => H+ + palmitoleate + 1-acylglycerophosphocholine (18:1)  (endoplasmic reticulum membrane)
   Genes: RHTO_01001
   Note: Included by getModelFromHomology

95. LPC phospholipase B (18:1), ER membrane, EC 3.1.1.5
   H2O + 1-acylglycerophosphocholine (18:1) => H+ + oleate + sn-glycero-3-phosphocholine  (endoplasmic reticulum membrane)
   Genes: RHTO_01001
   Note: Included by getModelFromHomology

96. cholinephosphotransferase (1-18:1, 2-16:1), ER membrane, EC 2.7.8.1, 2.7.8.2
   diglyceride (1-18:1, 2-16:1) + CDP-choline => H+ + CMP + phosphatidylcholine (1-18:1, 2-16:1)  (endoplasmic reticulum membrane)
   Genes: RHTO_00276
   Note: Included by getModelFromHomology

97. 1-acyl-sn-glycerol-3-phosphate acyltransferase (1-18:1, 2-18:1), ER membrane, EC 2.3.1.23, 2.3.1.51
   oleoyl-CoA + 1-acyl-sn-glycerol 3-phosphate (18:1) => CoA + phosphatidate (1-18:1, 2-18:1)  (endoplasmic reticulum membrane)
   Genes: RHTO_05332 or RHTO_06718
   Note: Included by getModelFromHomology

98. PA phosphatase (1-18:1, 2-18:1), ER membrane, EC 3.1.3.4
   H2O + phosphatidate (1-18:1, 2-18:1) => phosphate + diglyceride (1-18:1, 2-18:1)  (endoplasmic reticulum membrane)
   Genes: RHTO_04894
   Note: Included by getModelFromHomology

99. DAG kinase (1-18:1, 2-18:1), ER membrane, EC 2.7.1.174
   diglyceride (1-18:1, 2-18:1) + CTP => H+ + phosphatidate (1-18:1, 2-18:1) + CDP  (endoplasmic reticulum membrane)
   Genes: RHTO_06970
   Note: Included by getModelFromHomology

100. CDP-diacylglycerol synthase (1-18:1, 2-18:1), ER membrane, EC 2.7.7.41
   H+ + phosphatidate (1-18:1, 2-18:1) + CTP <=> diphosphate + CDP-diacylglycerol (1-18:1, 2-18:1)  (endoplasmic reticulum membrane)
   Genes: RHTO_01718
   Note: Included by getModelFromHomology

101. PS synthase (1-18:1, 2-18:1), ER membrane, EC 2.7.8.8
   CDP-diacylglycerol (1-18:1, 2-18:1) + L-serine => H+ + CMP + phosphatidyl-L-serine (1-18:1, 2-18:1)  (endoplasmic reticulum membrane)
   Genes: RHTO_00574
   Note: Included by getModelFromHomology

102. PI synthase (1-18:1, 2-18:1), ER membrane, EC 2.7.8.11
   CDP-diacylglycerol (1-18:1, 2-18:1) + myo-inositol => H+ + CMP + 1-phosphatidyl-1D-myo-inositol (1-18:1, 2-18:1)  (endoplasmic reticulum membrane)
   Genes: RHTO_02741
   Note: Included by getModelFromHomology

103. ethanolaminephosphotransferase (1-18:1, 2-18:1), ER membrane, EC 2.7.8.1, 2.7.8.2
   diglyceride (1-18:1, 2-18:1) + CDP-ethanolamine => H+ + CMP + phosphatidylethanolamine (1-18:1, 2-18:1)  (endoplasmic reticulum membrane)
   Genes: RHTO_00276
   Note: Included by getModelFromHomology

104. PE methyltransferase (1-18:1, 2-18:1), ER membrane, EC 2.1.1.17, 2.1.1.71
   S-adenosyl-L-methionine + phosphatidylethanolamine (1-18:1, 2-18:1) => H+ + S-adenosyl-L-homocysteine + phosphatidyl-N-methylethanolamine (1-18:1, 2-18:1)  (endoplasmic reticulum membrane)
   Genes: RHTO_03719 or RHTO_03783
   Note: Included by getModelFromHomology

105. phosphatidyl-N-methylethanolamine methyltransferase (1-18:1, 2-18:1), ER membrane, EC 2.1.1.17, 2.1.1.71
   S-adenosyl-L-methionine + phosphatidyl-N-methylethanolamine (1-18:1, 2-18:1) => H+ + S-adenosyl-L-homocysteine + phosphatidyl-N,N-dimethylethanolamine (1-18:1, 2-18:1)  (endoplasmic reticulum membrane)
   Genes: RHTO_03783
   Note: Included by getModelFromHomology

106. phosphatidyl-N,N-dimethylethanolamine methyltransferase (1-18:1, 2-18:1), ER membrane, EC 2.1.1.17, 2.1.1.71
   S-adenosyl-L-methionine + phosphatidyl-N,N-dimethylethanolamine (1-18:1, 2-18:1) => H+ + S-adenosyl-L-homocysteine + phosphatidylcholine (1-18:1, 2-18:1)  (endoplasmic reticulum membrane)
   Genes: RHTO_03783
   Note: Included by getModelFromHomology

107. PC phospholipase B (1-18:1, 2-18:1), ER membrane, EC 3.1.1.5
   H2O + phosphatidylcholine (1-18:1, 2-18:1) => H+ + oleate + 1-acylglycerophosphocholine (18:1)  (endoplasmic reticulum membrane)
   Genes: RHTO_01001
   Note: Included by getModelFromHomology

108. cholinephosphotransferase (1-18:1, 2-18:1), ER membrane, EC 2.7.8.1, 2.7.8.2
   diglyceride (1-18:1, 2-18:1) + CDP-choline => H+ + CMP + phosphatidylcholine (1-18:1, 2-18:1)  (endoplasmic reticulum membrane)
   Genes: RHTO_00276
   Note: Included by getModelFromHomology

109. dihydroxyacetone phosphate acyltransferase (16:0), ER membrane, EC 2.3.1.15, 2.3.1.42
   palmitoyl-CoA + dihydroxyacetone phosphate => CoA + acylglycerone phosphate (16:0)  (endoplasmic reticulum membrane)
   Genes: RHTO_03058
   Note: Included by getModelFromHomology

110. acyl dhap reductase (16:0), ER membrane, EC 1.1.1.101
   H+ + NADPH + acylglycerone phosphate (16:0) => NADP(+) + 1-acyl-sn-glycerol 3-phosphate (16:0)  (endoplasmic reticulum membrane)
   Genes: RHTO_03193
   Note: Included by getModelFromHomology

111. dihydroxyacetone phosphate acyltransferase (16:1), ER membrane, EC 2.3.1.15, 2.3.1.42
   palmitoleoyl-CoA(4-) + dihydroxyacetone phosphate => CoA + acylglycerone phosphate (16:1)  (endoplasmic reticulum membrane)
   Genes: RHTO_03058
   Note: Included by getModelFromHomology

112. acyl dhap reductase (16:1), ER membrane, EC 1.1.1.101
   H+ + NADPH + acylglycerone phosphate (16:1) => NADP(+) + 1-acyl-sn-glycerol 3-phosphate (16:1)  (endoplasmic reticulum membrane)
   Genes: RHTO_03193
   Note: Included by getModelFromHomology

113. dihydroxyacetone phosphate acyltransferase (18:0), ER membrane, EC 2.3.1.15, 2.3.1.42
   stearoyl-CoA + dihydroxyacetone phosphate => CoA + acylglycerone phosphate (18:0)  (endoplasmic reticulum membrane)
   Genes: RHTO_03058
   Note: Included by getModelFromHomology

114. acyl dhap reductase (18:0), ER membrane, EC 1.1.1.101
   H+ + NADPH + acylglycerone phosphate (18:0) => NADP(+) + 1-acyl-sn-glycerol 3-phosphate (18:0)  (endoplasmic reticulum membrane)
   Genes: RHTO_03193
   Note: Included by getModelFromHomology

115. dihydroxyacetone phosphate acyltransferase (18:1), ER membrane, EC 2.3.1.15, 2.3.1.42
   oleoyl-CoA + dihydroxyacetone phosphate => CoA + acylglycerone phosphate (18:1)  (endoplasmic reticulum membrane)
   Genes: RHTO_03058
   Note: Included by getModelFromHomology

116. acyl dhap reductase (18:1), ER membrane, EC 1.1.1.101
   H+ + NADPH + acylglycerone phosphate (18:1) => NADP(+) + 1-acyl-sn-glycerol 3-phosphate (18:1)  (endoplasmic reticulum membrane)
   Genes: RHTO_03193
   Note: Included by getModelFromHomology

117. glycerol-3-phosphate acyltransferase (16:0), lipid particle, EC 2.3.1.15, 2.3.1.42
   glycerol 3-phosphate + palmitoyl-CoA => CoA + 1-acyl-sn-glycerol 3-phosphate (16:0)  (lipid particle)
   Genes: RHTO_03058
   Note: Included by getModelFromHomology

118. 1-acyl-sn-glycerol-3-phosphate acyltransferase (1-16:0, 2-18:1), lipid particle, EC 2.3.1.51, 3.1.1.3
   oleoyl-CoA + 1-acyl-sn-glycerol 3-phosphate (16:0) => CoA + phosphatidate (1-16:0, 2-18:1)  (lipid particle)
   Genes: RHTO_06718
   Note: Included by getModelFromHomology

119. glycerol-3-phosphate acyltransferase (16:1), lipid particle, EC 2.3.1.15, 2.3.1.42
   glycerol 3-phosphate + palmitoleoyl-CoA(4-) => CoA + 1-acyl-sn-glycerol 3-phosphate (16:1)  (lipid particle)
   Genes: RHTO_03058
   Note: Included by getModelFromHomology

120. 1-acyl-sn-glycerol-3-phosphate acyltransferase (1-16:1, 2-18:1), lipid particle, EC 2.3.1.51, 3.1.1.3
   oleoyl-CoA + 1-acyl-sn-glycerol 3-phosphate (16:1) => CoA + phosphatidate (1-16:1, 2-18:1)  (lipid particle)
   Genes: RHTO_06718
   Note: Included by getModelFromHomology

121. glycerol-3-phosphate acyltransferase (18:0), lipid particle, EC 2.3.1.15, 2.3.1.42
   glycerol 3-phosphate + stearoyl-CoA => CoA + 1-acyl-sn-glycerol 3-phosphate (18:0)  (lipid particle)
   Genes: RHTO_03058
   Note: Included by getModelFromHomology

122. 1-acyl-sn-glycerol-3-phosphate acyltransferase (1-18:0, 2-18:1), lipid particle, EC 2.3.1.51, 3.1.1.3
   oleoyl-CoA + 1-acyl-sn-glycerol 3-phosphate (18:0) => CoA + phosphatidate (1-18:0, 2-18:1)  (lipid particle)
   Genes: RHTO_06718
   Note: Included by getModelFromHomology

123. glycerol-3-phosphate acyltransferase (18:1), lipid particle, EC 2.3.1.15, 2.3.1.42
   glycerol 3-phosphate + oleoyl-CoA => CoA + 1-acyl-sn-glycerol 3-phosphate (18:1)  (lipid particle)
   Genes: RHTO_03058
   Note: Included by getModelFromHomology

124. 1-acyl-sn-glycerol-3-phosphate acyltransferase (1-18:1, 2-18:1), lipid particle, EC 2.3.1.51, 3.1.1.3
   oleoyl-CoA + 1-acyl-sn-glycerol 3-phosphate (18:1) => CoA + phosphatidate (1-18:1, 2-18:1)  (lipid particle)
   Genes: RHTO_06718
   Note: Included by getModelFromHomology

125. dihydroxyacetone phosphate acyltransferase (16:0), lipid particle, EC 2.3.1.15, 2.3.1.42
   dihydroxyacetone phosphate + palmitoyl-CoA => CoA + acylglycerone phosphate (16:0)  (lipid particle)
   Genes: RHTO_03058
   Note: Included by getModelFromHomology

Subsystem: Glycerophospholipid metabolism